A KEGG organism pathway
Organism: Flammeovirga kamogawensis (Prokaryotes > Bacteria > Bacteroidota > Flammeovirga)
The steps and any description are KEGG's general ones. This genome's genes are matched to them by orthology.

[Reaction sequence 1 (genes listed for only part of it)]
1) GTP => 2,5-Diamino-6-(5-phospho-D-ribosylamino)pyrimidin-4(3H)-one. GTP + 4 H2O <=> Formate + 2,5-Diamino-6-(5-phospho-D-ribosylamino)pyrimidin-4(3H)-one + 2 Orthophosphate (R00425, EC 3.5.4.25). Catalysed by 3,4-dihydroxy 2-butanone 4-phosphate synthase / GTP cyclohydrolase II: KM029_03315.
2) 2,5-Diamino-6-(5-phospho-D-ribosylamino)pyrimidin-4(3H)-one => 5-Amino-6-(5'-phosphoribosylamino)uracil. 2,5-Diamino-6-(5-phospho-D-ribosylamino)pyrimidin-4(3H)-one + H2O <=> 5-Amino-6-(5'-phosphoribosylamino)uracil + Ammonia (R03459, EC 3.5.4.26). Catalysed by diaminohydroxyphosphoribosylaminopyrimidine deaminase / 5-amino-6-(5-phosphoribosylamino)uracil reductase: ribD (KM029_07085).
3) 5-Amino-6-(5'-phosphoribosylamino)uracil => 5-Amino-6-(5'-phospho-D-ribitylamino)uracil. 5-Amino-6-(5'-phospho-D-ribitylamino)uracil + NADP+ <=> 5-Amino-6-(5'-phosphoribosylamino)uracil + NADPH + H+ (R03458, EC 1.1.1.193). Catalysed by diaminohydroxyphosphoribosylaminopyrimidine deaminase / 5-amino-6-(5-phosphoribosylamino)uracil reductase: ribD.
4) 5-Amino-6-(5'-phospho-D-ribitylamino)uracil => 5-Amino-6-(1-D-ribitylamino)uracil. Reaction R07280. No gene is listed for this step.
5) New starting compound: D-Ribulose 5-phosphate => L-3,4-Dihydroxybutan-2-one 4-phosphate. D-Ribulose 5-phosphate <=> L-3,4-Dihydroxybutan-2-one 4-phosphate + Formate (R07281, EC 4.1.99.12). Catalysed by 3,4-dihydroxy 2-butanone 4-phosphate synthase / GTP cyclohydrolase II: KM029_03315.
6) 5-Amino-6-(1-D-ribitylamino)uracil + L-3,4-Dihydroxybutan-2-one 4-phosphate => 6,7-Dimethyl-8-(D-ribityl)lumazine. 5-Amino-6-(1-D-ribitylamino)uracil + L-3,4-Dihydroxybutan-2-one 4-phosphate <=> 6,7-Dimethyl-8-(D-ribityl)lumazine + 2 H2O + Orthophosphate (R04457, EC 2.5.1.78). Catalysed by 6,7-dimethyl-8-ribityllumazine synthase: ribH (KM029_02955).
7) 6,7-Dimethyl-8-(D-ribityl)lumazine => Riboflavin. 2 6,7-Dimethyl-8-(D-ribityl)lumazine <=> Riboflavin + 5-Amino-6-(1-D-ribitylamino)uracil (R00066, EC 2.5.1.9). Catalysed by riboflavin synthase: KM029_13365.
8) Riboflavin => FMN. ATP + Riboflavin <=> ADP + FMN (R00549, EC 2.7.1.26). Catalysed by riboflavin kinase / FMN adenylyltransferase: KM029_08735.
9) FMN => FAD. ATP + FMN <=> Diphosphate + FAD (R00161, EC 2.7.7.2). Catalysed by riboflavin kinase / FMN adenylyltransferase: KM029_08735.

[Further reactions]
  Dimethylallyl diphosphate => Dimethylallyl phosphate. Dimethylallyl diphosphate + H2O <=> Dimethylallyl phosphate + Orthophosphate (R12896, EC 3.6.1.-). Catalysed by ADP-ribose diphosphatase: KM029_05265.

[Compounds on the reference map, across all species]
FAD; GTP; FMN; D-Ribulose 5-phosphate; Dimethylallyl diphosphate; Riboflavin; Ribitol; Reduced riboflavin; 5-Amino-6-(5'-phosphoribosylamino)uracil; 2,5-Diamino-6-(5-phospho-D-ribosylamino)pyrimidin-4(3H)-one; FADH2; Prenol; Lumichrome; Reduced FMN; Dimethylbenzimidazole; 6,7-Dimethyl-8-(D-ribityl)lumazine; 5-Amino-6-(5'-phospho-D-ribitylamino)uracil; 5-Amino-6-(1-D-ribitylamino)uracil; 7-Hydroxy-6-methyl-8-ribityllumazine; L-3,4-Dihydroxybutan-2-one 4-phosphate; 2-Amino-5-formylamino-6-(5-phospho-D-ribosylamino)pyrimidin-4(3H)-one; 2,5-Diamino-6-(5-phospho-D-ribitylamino)pyrimidin-4(3H)-one; Dimethylallyl phosphate; Prenylated FMNH2

Name of this pathway: Riboflavin metabolism - Flammeovirga kamogawensis
KEGG pathway fka00740
Class: Metabolism > Metabolism of cofactors and vitamins

[Related pathways]
  Pentose phosphate pathway; Pentose and glucuronate interconversions; Purine metabolism; Porphyrin metabolism; Terpenoid backbone biosynthesis
